One subsystem of EMBL GEMs Geodermatophilus saharensis DSM 45423, a genome-scale metabolic model of Geodermatophilus saharensis DSM 45423: 11 reactions and 14 genes.
The model file names no subsystems; reactions are grouped by the subsystem or pathway that their identifiers have in BiGG, VMH, KEGG or MetaCyc, so a group may be only a fragment of its pathway.

1. Oxoglutarate dehydrogenase (dihydrolipoamide S-succinyltransferase), EC 2.3.1.61
   CoA + S Succinyldihydrolipoamide -> Succinyl-CoA + Dihydrolipoamide  (cytosol)
   Genes: WP_089402751.1 or WP_089402996.1

2. Succinyl-CoA synthetase (ADP-forming), EC 6.2.1.5
   ATP + CoA + Succinate <-> ADP + Phosphate + Succinyl-CoA  (cytosol)
   Genes: WP_089402160.1 and WP_089402161.1

3. Fumarase, EC 4.2.1.2
   Fumarate + H2O <-> L-Malate  (cytosol)
   Genes: WP_089404513.1

4. Malate dehydrogenase, EC 1.1.1.37
   L-Malate + NAD+ <-> H+ + NADH + Oxaloacetate  (cytosol)
   Genes: WP_089402169.1

5. Citrate synthase, EC 2.3.3.3
   Acetyl-CoA + H2O + Oxaloacetate -> Citrate + CoA + H+  (cytosol)
   Genes: WP_089403704.1 or WP_089404512.1 or WP_089405278.1

6. Aconitase, EC 4.2.1.3
   Citrate <-> Isocitrate  (cytosol)
   Genes: WP_089405632.1

7. Isocitrate dehydrogenase (NADP), EC 1.1.1.42
   Isocitrate + NADP+ <-> 2-Oxoglutarate + CO2 + NADPH  (cytosol)
   Genes: WP_089402170.1

8. 2 oxoglutarate decarboxylase, EC 4.1.1.71
   2-Oxoglutarate + H+ -> CO2 + Succinic semialdehyde  (cytosol)
   Genes: WP_089402374.1

9. Citrate lyase, EC 4.1.3.6
   Citrate -> Acetate + Oxaloacetate  (cytosol)
   Genes: WP_089403208.1

10. Malate dehydrogenase (ubiquinone 8 as acceptor)
   L-Malate + Ubiquinone-8 -> Oxaloacetate + Ubiquinol-8  (cytosol)
   Genes: WP_089404947.1

11. Malate dehydrogenase (menaquinone 8 as acceptor)
   L-Malate + Menaquinone 8 -> Menaquinol 8 + Oxaloacetate  (cytosol)
   Genes: WP_089404947.1

Subsystem: Citric Acid Cycle